RNA processing > RNA 3'-end processing > mRNA polyadenylation > Cleavage Factor II (CF-IIm) complex > component Pcf11
Cenchrus purpureus, MapMan bin assignment (PLAZA 5.0)

Identifier: 16.3.1.5.2
Parent bin: RNA processing > RNA 3'-end processing > mRNA polyadenylation > Cleavage Factor II (CF-IIm) complex

Genes assigned to this bin (4):
- GWHGAORA036023
- GWHGAORA047516
- GWHGAORA012847
- GWHGAORA008780
